One subsystem of EMBL GEMs Altererythrobacter namhicola JCM 16345, a genome-scale metabolic model of Altererythrobacter namhicola JCM 16345: 3 reactions and 3 genes.
The model file names no subsystems; reactions are grouped by the subsystem or pathway that their identifiers have in BiGG, VMH, KEGG or MetaCyc, so a group may be only a fragment of its pathway.

- AMP + Inorganic triphosphate ⇌ ADP + Diphosphate in the cytosol. Adenylate kinase (Inorganic triphosphate) (EC 2.7.4.3), encoded by WP_067787008.1.
- ATP + Ammonium + UTP → ADP + CTP + 2 H+ + Phosphate in the cytosol. CTP synthase  NH3 (EC 6.3.4.2), encoded by WP_067787840.1.
- H+ + H2O + 5-Methylcytosine ⇌ Ammonium + Thymine in the cytosol. 5-Methylcytosine aminohydrolase (EC 3.5.4.1), encoded by WP_083989160.1.

Genes: WP_067787008.1, WP_067787840.1, WP_083989160.1

Subsystem: Nucleotide Metabolism